UDP-N-acetyl-alpha-D-glucosamine biosynthesis in Oncorhynchus kisutch

Class: Nucleotide-sugar biosynthesis. Proteins placed by automatic annotation (unreviewed entries).

Sub-pathway: N-acetyl-alpha-D-glucosamine 1-phosphate from alpha-D-glucosamine 6-phosphate (route I)
Step 1 of 2: glucosamine-phosphate N-acetyltransferase (EC 2.3.1.4). Genes: GNPNAT1 (A0A8C7MFP2)
  D-glucosamine 6-phosphate + acetyl-CoA = N-acetyl-D-glucosamine 6-phosphate + CoA + H(+) [RHEA:10292]
Step 2 of 2: phosphoacetylglucosamine mutase (EC 5.4.2.3). Genes: PGM3 (A0A8C7G130)
  N-acetyl-alpha-D-glucosamine 1-phosphate = N-acetyl-D-glucosamine 6-phosphate [RHEA:23804]

Sub-pathway: alpha-D-glucosamine 6-phosphate from D-fructose 6-phosphate
Step 1 of 1: glutamine--fructose-6-phosphate transaminase (isomerizing) (EC 2.6.1.16). Genes: GFPT1 (A0A8C7CGA3), LOC109895885 (A0A8C7DQ82), GFPT2 (A0A8C7GVP6)
  D-fructose 6-phosphate + L-glutamine = D-glucosamine 6-phosphate + L-glutamate [RHEA:13237]
